Organism: Vagococcus vulneris. Proteins placed by automatic annotation (unreviewed entries).

Sub-pathway: D-glyceraldehyde 3-phosphate and glycerone phosphate from D-tagatose 6-phosphate
Step 1 of 2: tagatose-6-phosphate kinase (EC 2.7.1.144). Genes: CBF37_07160 (A0A429ZXE5)
  D-tagatofuranose 6-phosphate + ATP = D-tagatofuranose 1,6-bisphosphate + ADP + H(+) [RHEA:12420]

Pathway: D-tagatose 6-phosphate degradation (carbohydrate metabolism) in Vagococcus vulneris.
